L-valine biosynthesis in Nesterenkonia sedimenti

Class: Amino-acid biosynthesis. Proteins placed by automatic annotation (unreviewed entries).

Sub-pathway: L-valine from pyruvate
Step 1 of 4: acetolactate synthase (EC 2.2.1.6). Genes: HGQ17_09370 (A0A7X8TKF3), ilvN (HGQ17_09365, A0A7X8TKG0)
  2 pyruvate + H(+) = (2S)-2-acetolactate + CO2 [RHEA:25249]
Step 2 of 4: ketol-acid reductoisomerase (NADP(+)) (EC 1.1.1.86); ketol-acid reductoisomerase [NAD(P)(+)] (EC 1.1.1.383). Genes: ilvC (HGQ17_09360, A0A7X8TKF9)
  (2R)-2,3-dihydroxy-3-methylbutanoate + NADP(+) = (2S)-2-acetolactate + NADPH + H(+) [RHEA:22068]
  (2R,3R)-2,3-dihydroxy-3-methylpentanoate + NADP(+) = (S)-2-ethyl-2-hydroxy-3-oxobutanoate + NADPH + H(+) [RHEA:13493]
Step 3 of 4: dihydroxy-acid dehydratase (EC 4.2.1.9). Genes: ilvD (HGQ17_09375, A0A7X8TKU8)
  (2R,3R)-2,3-dihydroxy-3-methylpentanoate = (S)-3-methyl-2-oxopentanoate + H2O [RHEA:27694]
  (2R)-2,3-dihydroxy-3-methylbutanoate = 3-methyl-2-oxobutanoate + H2O [RHEA:24809]
Step 4 of 4: branched-chain-amino-acid transaminase (EC 2.6.1.42). Genes: HGQ17_09340 (A0A7X8YE68)
  L-isoleucine + 2-oxoglutarate = (S)-3-methyl-2-oxopentanoate + L-glutamate [RHEA:24801]
  L-valine + 2-oxoglutarate = 3-methyl-2-oxobutanoate + L-glutamate [RHEA:24813]
  L-leucine + 2-oxoglutarate = 4-methyl-2-oxopentanoate + L-glutamate [RHEA:18321]
